Retinol metabolism in Galemys pyrenaicus

Class: Cofactor metabolism. Proteins placed by automatic annotation (unreviewed entries).

Member: hydroperoxy icosatetraenoate dehydratase (EC 4.2.1.152). Genes: J0S82_006306 (A0A8J6DM60)
  all-trans-retinol + reduced [NADPH--hemoprotein reductase] + O2 = all-trans-retinal + oxidized [NADPH--hemoprotein reductase] + 2 H2O + H(+) [RHEA:42092]
  estrone + reduced [NADPH--hemoprotein reductase] + O2 = 2-hydroxyestrone + oxidized [NADPH--hemoprotein reductase] + H2O + H(+) [RHEA:47208]
  estrone + reduced [NADPH--hemoprotein reductase] + O2 = 4-hydroxyestrone + oxidized [NADPH--hemoprotein reductase] + H2O + H(+) [RHEA:47292]
  17beta-estradiol + reduced [NADPH--hemoprotein reductase] + O2 = 2-hydroxy-17beta-estradiol + oxidized [NADPH--hemoprotein reductase] + H2O + H(+) [RHEA:47212]
  (4Z,7Z,10Z,13Z,16Z,19Z)-docosahexaenoate + reduced [NADPH--hemoprotein reductase] + O2 = (19R,20S)-epoxy-(4Z,7Z,10Z,13Z,16Z)-docosapentaenoate + oxidized [NADPH--hemoprotein reductase] + H2O + H(+) [RHEA:52120]
  17beta-estradiol + reduced [NADPH--hemoprotein reductase] + O2 = 4-hydroxy-17beta-estradiol + oxidized [NADPH--hemoprotein reductase] + H2O + H(+) [RHEA:47280]
  (5Z,8Z,11Z,14Z)-eicosatetraenoate + reduced [NADPH--hemoprotein reductase] + O2 = (14R,15S)-epoxy-(5Z,8Z,11Z)-eicosatrienoate + oxidized [NADPH--hemoprotein reductase] + H2O + H(+) [RHEA:49860]
  all-trans-retinal + reduced [NADPH--hemoprotein reductase] + O2 = all-trans-retinoate + oxidized [NADPH--hemoprotein reductase] + H2O + 2 H(+) [RHEA:42088]
  (13S)-hydroperoxy-(9Z,11E)-octadecadienoate = 13-oxo-(9Z,11E)-octadecadienoate + H2O [RHEA:48716]
  (12S)-hydroperoxy-(5Z,8Z,10E,14Z)-eicosatetraenoate = 12-oxo-(5Z,8Z,10E,14Z)-eicosatetraenoate + H2O [RHEA:37947]
  (5S)-hydroperoxy-(6E,8Z,11Z,14Z)-eicosatetraenoate = 5-oxo-(6E,8Z,11Z,14Z)-eicosatetraenoate + H2O [RHEA:48632]
  (15S)-hydroperoxy-(5Z,8Z,11Z,13E)-eicosatetraenoate = 15-oxo-(5Z,8Z,11Z,13E)-eicosatetraenoate + H2O [RHEA:48636]
  (5Z,8Z,11Z,14Z,17Z)-eicosapentaenoate + reduced [NADPH--hemoprotein reductase] + O2 = (17R,18S)-epoxy-(5Z,8Z,11Z,14Z)-eicosatetraenoate + oxidized [NADPH--hemoprotein reductase] + H2O + H(+) [RHEA:39779]
  (5Z,8Z,11Z,14Z)-eicosatetraenoate + reduced [NADPH--hemoprotein reductase] + O2 = 19-hydroxy-(5Z,8Z,11Z,14Z)-eicosatetraenoate + oxidized [NADPH--hemoprotein reductase] + H2O + H(+) [RHEA:39759]
Member: hydroperoxy icosatetraenoate dehydratase (EC 4.2.1.152). Genes: J0S82_006261 (A0A8J6DM45)
  all-trans-retinol + reduced [NADPH--hemoprotein reductase] + O2 = all-trans-retinal + oxidized [NADPH--hemoprotein reductase] + 2 H2O + H(+) [RHEA:42092]
  17beta-estradiol + reduced [NADPH--hemoprotein reductase] + O2 = 2-hydroxy-17beta-estradiol + oxidized [NADPH--hemoprotein reductase] + H2O + H(+) [RHEA:47212]
  estrone + reduced [NADPH--hemoprotein reductase] + O2 = 4-hydroxyestrone + oxidized [NADPH--hemoprotein reductase] + H2O + H(+) [RHEA:47292]
  estrone + reduced [NADPH--hemoprotein reductase] + O2 = 2-hydroxyestrone + oxidized [NADPH--hemoprotein reductase] + H2O + H(+) [RHEA:47208]
  17beta-estradiol + reduced [NADPH--hemoprotein reductase] + O2 = 4-hydroxy-17beta-estradiol + oxidized [NADPH--hemoprotein reductase] + H2O + H(+) [RHEA:47280]
  (4Z,7Z,10Z,13Z,16Z,19Z)-docosahexaenoate + reduced [NADPH--hemoprotein reductase] + O2 = (19R,20S)-epoxy-(4Z,7Z,10Z,13Z,16Z)-docosapentaenoate + oxidized [NADPH--hemoprotein reductase] + H2O + H(+) [RHEA:52120]
  (5Z,8Z,11Z,14Z)-eicosatetraenoate + reduced [NADPH--hemoprotein reductase] + O2 = (14R,15S)-epoxy-(5Z,8Z,11Z)-eicosatrienoate + oxidized [NADPH--hemoprotein reductase] + H2O + H(+) [RHEA:49860]
  all-trans-retinal + reduced [NADPH--hemoprotein reductase] + O2 = all-trans-retinoate + oxidized [NADPH--hemoprotein reductase] + H2O + 2 H(+) [RHEA:42088]
  (12S)-hydroperoxy-(5Z,8Z,10E,14Z)-eicosatetraenoate = 12-oxo-(5Z,8Z,10E,14Z)-eicosatetraenoate + H2O [RHEA:37947]
  (13S)-hydroperoxy-(9Z,11E)-octadecadienoate = 13-oxo-(9Z,11E)-octadecadienoate + H2O [RHEA:48716]
  (5S)-hydroperoxy-(6E,8Z,11Z,14Z)-eicosatetraenoate = 5-oxo-(6E,8Z,11Z,14Z)-eicosatetraenoate + H2O [RHEA:48632]
  (15S)-hydroperoxy-(5Z,8Z,11Z,13E)-eicosatetraenoate = 15-oxo-(5Z,8Z,11Z,13E)-eicosatetraenoate + H2O [RHEA:48636]
  (5Z,8Z,11Z,14Z,17Z)-eicosapentaenoate + reduced [NADPH--hemoprotein reductase] + O2 = (17R,18S)-epoxy-(5Z,8Z,11Z,14Z)-eicosatetraenoate + oxidized [NADPH--hemoprotein reductase] + H2O + H(+) [RHEA:39779]
  (5Z,8Z,11Z,14Z)-eicosatetraenoate + reduced [NADPH--hemoprotein reductase] + O2 = 19-hydroxy-(5Z,8Z,11Z,14Z)-eicosatetraenoate + oxidized [NADPH--hemoprotein reductase] + H2O + H(+) [RHEA:39759]
Other members. Genes: J0S82_019825 (A0A8J6B786)
